Organism: Davidia involucrata
Source: MapMan bin assignment (PLAZA 5.0)

Genes assigned to this bin (5):
Dinv04941, Dinv14089, Dinv40099, Dinv40103, Dinv40153

MapMan bin: External stimuli response > toxic compounds > arsenic > arsenate reductase (HAC)
Identifier: 26.7.2.2
Parent bin: External stimuli response > toxic compounds > arsenic
